beta-Alanine metabolism - Athalia rosae (coleseed sawfly)
KEGG pathway aroa00410
Organism: Athalia rosae (coleseed sawfly) (Eukaryotes > Animals > Insects > Hymenoptera)
Derived from the reference map by orthology, which does not show that the pathway is active here.
Class: Metabolism > Metabolism of other amino acids

## Pyrimidine degradation, uracil => beta-alanine, thymine => 3-aminoisobutanoate (module M00046, complete in this genome)
(1) Uracil <=> 5,6-Dihydrouracil. 5,6-Dihydrouracil + NADP+ <=> Uracil + NADPH + H+ (R00978, EC 1.3.1.2). Catalysed by dihydropyrimidine dehydrogenase (NADP+): su(r) (105693880).
(2) 5,6-Dihydrouracil <=> 3-Ureidopropionate. 5,6-Dihydrouracil + H2O <=> 3-Ureidopropionate (R02269, EC 3.5.2.2). Catalysed by dihydropyrimidinase: CRMP (105690993).
(3) 3-Ureidopropionate <=> beta-Alanine. 3-Ureidopropionate + H2O <=> beta-Alanine + CO2 + Ammonia (R00905, EC 3.5.1.6). Catalysed by beta-ureidopropionase: pyd3 (105684820).
(4) New starting compound: Thymine => (R)-5,6-Dihydrothymine. (R)-5,6-Dihydrothymine + NADP+ <=> Thymine + NADPH + H+ (R01415, EC 1.3.1.2). Catalysed by dihydropyrimidine dehydrogenase (NADP+): su(r).
(5) (R)-5,6-Dihydrothymine => (R)-3-Ureidoisobutyrate. (R)-5,6-Dihydrothymine + H2O <=> (R)-3-Ureidoisobutyrate (R03055, EC 3.5.2.2). Catalysed by dihydropyrimidinase: CRMP.
(6) (R)-3-Ureidoisobutyrate => (R)-3-Amino-2-methylpropanoate. (R)-3-Ureidoisobutyrate + H2O <=> (R)-3-Amino-2-methylpropanoate + CO2 + Ammonia (R04666, EC 3.5.1.6). Catalysed by beta-ureidopropionase: pyd3.

## Malonate semialdehyde pathway, propanoyl-CoA => acetyl-CoA (module M00013, partly present)
(1) Propanoyl-CoA <=> Propenoyl-CoA. Electron-transferring flavoprotein + Propanoyl-CoA <=> Reduced electron-transferring flavoprotein + Propenoyl-CoA (R04432, EC 1.3.8.1). Catalysed by butyryl-CoA dehydrogenase: Arc42 (105684831). Alternatively: Propanoyl-CoA + Oxygen <=> Propenoyl-CoA + Hydrogen peroxide (R12356, EC 1.3.3.6). Catalysed by acyl-CoA oxidase: 105685367, Acox3 (105686532), ACOX1 (105687126).
(2) Propenoyl-CoA <=> 3-Hydroxypropionyl-CoA. 3-Hydroxypropionyl-CoA <=> Propenoyl-CoA + H2O (R03045, EC 4.2.1.17). Catalysed by enoyl-CoA hydratase: 105689950; enoyl-CoA hydratase / long-chain 3-hydroxyacyl-CoA dehydrogenase: Mtpalpha (105691842).
(3) 3-Hydroxypropionyl-CoA <=> 3-Hydroxypropanoate. 3-Hydroxypropanoate + CoA <=> 3-Hydroxypropionyl-CoA + H2O (R03158, EC 3.1.2.4). Catalysed by 3-hydroxyisobutyryl-CoA hydrolase: Hibch (105692082).
(4) 3-Hydroxypropanoate <=> 3-Oxopropanoate. Reaction R01608. No gene is listed for this step.
(5) 3-Oxopropanoate => Acetyl-CoA. 3-Oxopropanoate + CoA + NAD+ <=> Acetyl-CoA + CO2 + NADH + H+ (R00705, EC 1.2.1.18, 1.2.1.27). Catalysed by malonate-semialdehyde dehydrogenase (acetylating) / methylmalonate-semialdehyde dehydrogenase: 105686201. Alternatively: 3-Oxopropanoate + CoA + NADP+ <=> Acetyl-CoA + CO2 + NADPH + H+ (R00706, EC 1.2.1.18). Catalysed by malonate-semialdehyde dehydrogenase (acetylating) / methylmalonate-semialdehyde dehydrogenase: 105686201.

## Further reactions
- beta-Alanine <=> 3-Oxopropanoate. beta-Alanine + 2-Oxoglutarate <=> 3-Oxopropanoate + L-Glutamate (R00908, EC 2.6.1.19). Catalysed by 4-aminobutyrate aminotransferase / (S)-3-amino-2-methylpropionate transaminase: 105685929.
- Carnosine => beta-Alanine + L-Histidine. Carnosine + H2O <=> beta-Alanine + L-Histidine (R01166, EC 3.4.13.18). Catalysed by cytosolic nonspecific dipeptidase: Cndp2 (105686542).
- L-Aspartate => beta-Alanine. L-Aspartate <=> beta-Alanine + CO2 (R00489, EC 4.1.1.11, 4.1.1.15). Catalysed by glutamate decarboxylase: Gad1 (105683801); sulfinoalanine decarboxylase / aspartate 1-decarboxylase: 105684159, black (105688395), 105689302.
- Malonyl-CoA => Acetyl-CoA. Malonyl-CoA <=> Acetyl-CoA + CO2 (R00233, EC 4.1.1.9). Catalysed by malonyl-CoA decarboxylase: 105689486.
- Spermine => Spermidine + 3-Aminopropanal. Spermine + Oxygen + H2O <=> Spermidine + 3-Aminopropanal + Hydrogen peroxide (R09076, EC 1.5.3.16). Catalysed by spermine oxidase: 105688255, 105689595.
- 3-Aminopropanal => beta-Alanine. 3-Aminopropanal + NAD+ + H2O <=> beta-Alanine + NADH + H+ (R00904, EC 1.2.1.3, 1.2.1.5). Catalysed by aldehyde dehydrogenase (NAD+): Aldh (105687801), 105690384; aldehyde dehydrogenase (NAD(P)+): 105687538, Aldh-III (105687539); aldehyde dehydrogenase family 7 member A1: Aldh7A1 (105686414).
- 4-Aminobutyraldehyde => 4-Aminobutanoate. 4-Aminobutyraldehyde + NAD+ + H2O <=> 4-Aminobutanoate + NADH + H+ (R02549, EC 1.2.1.3). Catalysed by aldehyde dehydrogenase (NAD+): Aldh, 105690384; aldehyde dehydrogenase family 7 member A1: Aldh7A1.

## Modules complete in this genome
- Pyrimidine degradation, uracil => beta-alanine, thymine => 3-aminoisobutanoate (M00046)
